A KEGG organism pathway
Organism: Paraburkholderia megapolitana (Prokaryotes > Bacteria > Betaproteobacteria > Paraburkholderia)
Genes are placed on KEGG's reference pathway by orthology. The organism may not use every step.

Reaction sequence 1 (genes listed for only part of it):
Step 1: Catechol => 2-Hydroxymuconate semialdehyde. Catechol + Oxygen <=> 2-Hydroxymuconate semialdehyde (R00816, EC 1.13.11.2). Catalysed by catechol 2,3-dioxygenase: FNZ07_12195, FNZ07_18415.
Step 2: 2-Hydroxymuconate semialdehyde => 2-Hydroxymuconate. Reaction R02762. No gene is listed for this step.
Step 3: 2-Hydroxymuconate <=> gamma-Oxalocrotonate (R03966, EC 5.3.2.6). Catalysed by 4-oxalocrotonate tautomerase: FNZ07_09615, FNZ07_23335.
Step 4: gamma-Oxalocrotonate => 2-Hydroxy-2,4-pentadienoate. Reaction R02602. No gene is listed for this step.
Step 5: 2-Hydroxy-2,4-pentadienoate => 4-Hydroxy-2-oxopentanoate. 2-Hydroxy-2,4-pentadienoate + H2O <=> 4-Hydroxy-2-oxopentanoate (R02601, EC 4.2.1.80). Catalysed by 2-oxopent-4-enoate/cis-2-oxohex-4-enoate hydratase: dmpE (FNZ07_21165).
Step 6: 4-Hydroxy-2-oxopentanoate => Pyruvate + Acetaldehyde. Acetaldehyde + Pyruvate <=> 4-Hydroxy-2-oxopentanoate (R00750, EC 4.1.3.39). Catalysed by 4-hydroxy-2-oxovalerate/4-hydroxy-2-oxohexanoate aldolase: dmpG (FNZ07_21155).
Step 7: Acetaldehyde <=> Acetyl-CoA. Acetaldehyde + CoA + NAD+ <=> Acetyl-CoA + NADH + H+ (R00228, EC 1.2.1.10). Catalysed by acetaldehyde/propanal dehydrogenase: FNZ07_21160.
Step 8: New starting compound: 4-Methylcatechol => 2-Hydroxy-5-methyl-cis,cis-muconic semialdehyde. 4-Methylcatechol + Oxygen <=> 2-Hydroxy-5-methyl-cis,cis-muconic semialdehyde (R05295, EC 1.13.11.2). Catalysed by catechol 2,3-dioxygenase: FNZ07_12195, FNZ07_18415.
Step 9: 2-Hydroxy-5-methyl-cis,cis-muconic semialdehyde => 2-Hydroxy-5-methyl-cis,cis-muconate. Reaction R05353. No gene is listed for this step.
Step 10: 2-Hydroxy-5-methyl-cis,cis-muconate <=> 2-Oxo-5-methyl-cis-muconate (R05389, EC 5.3.2.6). Catalysed by 4-oxalocrotonate tautomerase: FNZ07_09615, FNZ07_23335.
Step 11: 2-Oxo-5-methyl-cis-muconate => 2-Hydroxy-cis-hex-2,4-dienoate. Reaction R05374. No gene is listed for this step.
Step 12: 2-Hydroxy-cis-hex-2,4-dienoate => 4-Hydroxy-2-oxohexanoic acid. 2-Hydroxy-cis-hex-2,4-dienoate + H2O <=> 4-Hydroxy-2-oxohexanoic acid (R05864, EC 4.2.1.132). Catalysed by 2-oxopent-4-enoate/cis-2-oxohex-4-enoate hydratase: dmpE.
Step 13: 4-Hydroxy-2-oxohexanoic acid => Pyruvate + Propanal. Propanal + Pyruvate <=> 4-Hydroxy-2-oxohexanoic acid (R05298, EC 4.1.3.43). Catalysed by 4-hydroxy-2-oxovalerate/4-hydroxy-2-oxohexanoate aldolase: dmpG.
Step 14: Propanal <=> Propanoyl-CoA. Propanal + NAD+ + CoA <=> Propanoyl-CoA + NADH + H+ (R09097, EC 1.2.1.87). Catalysed by acetaldehyde/propanal dehydrogenase: FNZ07_21160.

Further reactions:
* p-Tolualdehyde => Toluate. p-Tolualdehyde + NADP+ + H2O <=> Toluate + NADPH + H+ (R05289, EC 1.2.1.28). Catalysed by benzaldehyde dehydrogenase (NAD): FNZ07_01895, FNZ07_08835.
* 2-Methylbenzaldehyde => o-Toluate. 2-Methylbenzaldehyde + NADP+ + H2O <=> o-Toluate + NADPH + H+ (R05663, EC 1.2.1.28). Catalysed by benzaldehyde dehydrogenase (NAD): FNZ07_01895, FNZ07_08835.
* 3-Methylbenzaldehyde => m-Methylbenzoate. 3-Methylbenzaldehyde + NADP+ + H2O <=> m-Methylbenzoate + NADPH + H+ (R05664, EC 1.2.1.28). Catalysed by benzaldehyde dehydrogenase (NAD): FNZ07_01895, FNZ07_08835.
* 2,3-Dihydroxytoluene => 2-Hydroxy-6-keto-2,4-heptadienoate. 2,3-Dihydroxytoluene + Oxygen <=> 2-Hydroxy-6-keto-2,4-heptadienoate (R04089, EC 1.13.11.2). Catalysed by catechol 2,3-dioxygenase: FNZ07_12195, FNZ07_18415.

Compounds on the reference map, across all species:
Pyruvate; Acetyl-CoA; Acetaldehyde; Propanoyl-CoA; Propanal; 2-Hydroxy-2,4-pentadienoate; Toluate; 2,3-Dihydroxytoluene; 4-Hydroxy-2-oxopentanoate; 2-Hydroxy-6-keto-2,4-heptadienoate; p-Cymene; p-Cumic alcohol; 4-Isopropylbenzaldehyde; p-Cumate; cis-2,3-Dihydroxy-2,3-dihydro-p-cumate; 2,3-Dihydroxy-p-cumate; 2-Hydroxy-3-carboxy-6-oxo-7-methylocta-2,4-dienoate; 2-Hydroxy-6-oxo-7-methylocta-2,4-dienoate; 1,6-Dihydroxy-5-methylcyclohexa-2,4-dienecarboxylate; cis-1,2-Dihydroxy-4-methylcyclohexa-3,5-diene-1-carboxylate; 4-Methylcatechol; 1,2-Dihydroxy-6-methylcyclohexa-3,5-dienecarboxylate; p-Xylene; 4-Methylbenzyl alcohol; p-Tolualdehyde; 2-Hydroxy-5-methyl-cis,cis-muconic semialdehyde; 4-Hydroxy-2-oxohexanoic acid; m-Xylene; 3-Methylbenzaldehyde; m-Methylbenzoate; o-Xylene; 2-Methylbenzyl alcohol; 2-Methylbenzaldehyde; o-Toluate; 3-Methylbenzyl alcohol; 2-Hydroxy-5-methyl-cis,cis-muconate; 2-Oxo-5-methyl-cis-muconate; 2-Hydroxy-cis-hex-2,4-dienoate

Name of this pathway: Xylene degradation - Paraburkholderia megapolitana
KEGG pathway pmeg00622
Class: Metabolism > Xenobiotics biodegradation and metabolism

Related pathways:
* Glycolysis / Gluconeogenesis; Citrate cycle (TCA cycle); Toluene degradation; Propanoate metabolism
